# Peroxisome - Chryseobacterium oranimense
KEGG pathway cora04146
Organism: Chryseobacterium oranimense (Prokaryotes > Bacteria > Bacteroidota > Chryseobacterium)
Projected from a reference pathway through KEGG orthologs, so not all of it need apply to this organism.
Class: Cellular Processes > Transport and catabolism

## Genes
* N0B40_01790: long-chain fatty acid--CoA ligase [K01897; EC 6.2.1.3]
* N0B40_02805: long-chain fatty acid--CoA ligase [K01897; EC 6.2.1.3]
* N0B40_09335: long-chain fatty acid--CoA ligase [K01897; EC 6.2.1.3]
* N0B40_05280: mevalonate kinase [K00869; EC 2.7.1.36]
* N0B40_03780: NADP-dependent isocitrate dehydrogenase [K00031; EC 1.1.1.42]
* N0B40_15425: hydroxymethylglutaryl-CoA lyase [K01640; EC 4.1.3.4]
* N0B40_06310: catalase [K03781; EC 1.11.1.6]
* N0B40_17360: catalase [K03781; EC 1.11.1.6]
* N0B40_15865: superoxide dismutase family protein [K04565; EC 1.15.1.1]
* N0B40_07840: superoxide dismutase [K04564; EC 1.15.1.1]
* N0B40_13735: superoxide dismutase [K04564; EC 1.15.1.1]
* N0B40_14360: superoxide dismutase [K04564; EC 1.15.1.1]
